Organism: Peribacillus glennii. Proteins placed by automatic annotation (unreviewed entries).

Sub-pathway: (S)-malate from fumarate
Step 1 of 1: fumarate hydratase (EC 4.2.1.2). Genes: fumC (D0466_16000, A0A372L986)
  (S)-malate = fumarate + H2O [RHEA:12460]

Sub-pathway: oxaloacetate from (S)-malate (quinone route)
Step 1 of 1: malate dehydrogenase (quinone) (EC 1.1.5.4). Genes: mqo (D0466_15005, A0A372LAC3)
  (S)-malate + a quinone = a quinol + oxaloacetate [RHEA:46012]

Sub-pathway: isocitrate from oxaloacetate
Step 1 of 2: citrate synthase (unknown stereospecificity) (EC 2.3.3.16); citrate (Si)-synthase (EC 2.3.3.1). Genes: D0466_08940 (A0A372LI38)
  oxaloacetate + acetyl-CoA + H2O = citrate + CoA + H(+) [RHEA:16845]
Step 2 of 2: aconitate hydratase (EC 4.2.1.3). Genes: acnA (D0466_21215, A0A372L6B0)
  citrate = D-threo-isocitrate [RHEA:10336]

Sub-pathway: succinate from succinyl-CoA (ligase route)
Step 1 of 1: succinate--CoA ligase (ADP-forming) (EC 6.2.1.5); succinate--CoA ligase (GDP-forming) (EC 6.2.1.4). Genes: sucC (D0466_11170, A0A372LBP7), sucD (D0466_11165, A0A372LDK5)
  succinate + ATP + CoA = succinyl-CoA + ADP + phosphate [RHEA:17661]
  GTP + succinate + CoA = succinyl-CoA + GDP + phosphate [RHEA:22120]

Not placed at a step:
Other members. Genes: D0466_04105 (A0A372LGP0)

Pathway: tricarboxylic acid cycle (carbohydrate metabolism) in Peribacillus glennii.
